Gut microbiome atlas model msp_0448: Pyruvate metabolism
Organism: unclassified Lachnospiraceae (metagenomic species pangenome msp_0448)
10 reactions.
The model file names no subsystems; reactions are grouped by the subsystem or pathway that their identifiers have in BiGG, VMH, KEGG or MetaCyc, so a group may be only a fragment of its pathway.

1. (S)-Malate:NADP+ oxidoreductase(oxaloacetate-decarboxylating), EC 1.1.1.38, 1.1.1.39, 1.1.1.40, 4.1.1.3
   NAD + L-Malate <=> NADH + CO2 + Pyruvate  (cytosol)

2. ATP:pyruvate,water phosphotransferase, EC 2.7.9.2
   H2O + ATP + Pyruvate => Phosphate + AMP + Phosphoenolpyruvate + H+  (cytosol)

3. ATP:pyruvate,orthophosphate phosphotransferase, EC 2.7.9.1
   PPi + AMP + Phosphoenolpyruvate => ATP + Phosphate + Pyruvate + H+  (cytosol)

4. Acetyl-CoA:formate C-acetyltransferase, EC 2.3.1.54
   CoA + Pyruvate => Acetyl-CoA + Formate  (cytosol)

5. (S)-Malate:NADP+ oxidoreductase(oxaloacetate-decarboxylating), EC 1.1.1.38, 1.1.1.39, 1.1.1.40, 4.1.1.3
   NADP + L-Malate <=> NADPH + CO2 + Pyruvate  (cytosol)

6. NTP:pyruvate O2-phosphotransferase, EC 2.7.1.40
   Phosphoenolpyruvate + NDP => Pyruvate + NTP  (cytosol)

7. Oxaloacetate carboxy-lyase, EC 4.1.1.3
   Oxaloacetate + H+ => CO2 + Pyruvate  (cytosol)

8. Acetyl adenylate:CoA ligase (AMP-forming), EC 6.2.1.1
   CoA + Acetyl adenylate => AMP + Acetyl-CoA  (cytosol)

9. Acetate:CoA ligase (AMP-forming), EC 6.2.1.1
   PPi + Acetyl adenylate => ATP + Acetate + H+  (cytosol)

10. (R)-Lactaldehyde:NAD+ oxidoreductase, EC 1.1.1.78, 1.1.1.79, 1.1.1.21
   NADH + H+ + 2-Oxopropanal => NAD + D-Lactaldehyde  (cytosol)